Glycerophospholipid metabolism - Streptococcus milleri
KEGG pathway smie00564
Organism: Streptococcus milleri (Prokaryotes > Bacteria > Bacilli > Streptococcus)
The steps and any description are KEGG's general ones. This genome's genes are matched to them by orthology.
Class: Metabolism > Lipid metabolism

Reactions
Phosphatidate => CDP-diacylglycerol. CTP + Phosphatidate <=> Diphosphate + CDP-diacylglycerol (R01799, EC 2.7.7.41). Catalysed by phosphatidate cytidylyltransferase: cdsA (NCTC11169_00209).
1,2-Diacyl-sn-glycerol => Phosphatidate. ATP + 1,2-Diacyl-sn-glycerol <=> ADP + Phosphatidate (R02240, EC 2.7.1.107). Catalysed by diacylglycerol kinase (ATP): dagK (NCTC11169_00830).
sn-Glycero-3-phosphocholine => sn-Glycerol 3-phosphate + Choline. sn-Glycero-3-phosphocholine + H2O <=> Choline + sn-Glycerol 3-phosphate (R01030, EC 3.1.4.46). Catalysed by glycerophosphoryl diester phosphodiesterase: NCTC11169_00154.
sn-Glycerol 3-phosphate <=> Glycerone phosphate. sn-Glycerol 3-phosphate + NAD+ <=> Glycerone phosphate + NADH + H+ (R00842, EC 1.1.1.94). Catalysed by glycerol-3-phosphate dehydrogenase (NAD(P)+): gpsA (NCTC11169_01681).
1-Acyl-sn-glycerol 3-phosphate => Phosphatidate. Phosphatidate + CoA <=> 1-Acyl-sn-glycerol 3-phosphate + Acyl-CoA (R02241, EC 2.3.1.51). Catalysed by 1-acyl-sn-glycerol-3-phosphate acyltransferase: plsC (NCTC11169_01274).
sn-Glycerol 3-phosphate <=> Glycerone phosphate. sn-Glycerol 3-phosphate + NADP+ <=> Glycerone phosphate + NADPH + H+ (R00844, EC 1.1.1.94). Catalysed by glycerol-3-phosphate dehydrogenase (NAD(P)+): gpsA.
sn-Glycerol 3-phosphate => 1-Acyl-sn-glycerol 3-phosphate. Acyl phosphate + sn-Glycerol 3-phosphate <=> 1-Acyl-sn-glycerol 3-phosphate + Orthophosphate (R12241, EC 2.3.1.275). Catalysed by acyl phosphate:glycerol-3-phosphate acyltransferase: plsY (NCTC11169_00930).
sn-Glycero-3-phosphoethanolamine => Ethanolamine + sn-Glycerol 3-phosphate. sn-Glycero-3-phosphoethanolamine + H2O <=> Ethanolamine + sn-Glycerol 3-phosphate (R01470, EC 3.1.4.46). Catalysed by glycerophosphoryl diester phosphodiesterase: NCTC11169_00154.
CDP-diacylglycerol => Phosphatidylglycerophosphate. CDP-diacylglycerol + sn-Glycerol 3-phosphate <=> CMP + Phosphatidylglycerophosphate (R01801, EC 2.7.8.5). Catalysed by CDP-diacylglycerol---glycerol-3-phosphate 3-phosphatidyltransferase: pgsA (NCTC11169_01874).
Phosphatidylglycerophosphate => Phosphatidylglycerol. Phosphatidylglycerophosphate + H2O <=> Phosphatidylglycerol + Orthophosphate (R02029, EC 3.1.3.27). Catalysed by phosphatidylglycerophosphatase: NCTC11169_01443.
Phosphatidylglycerol => Cardiolipin. 2 Phosphatidylglycerol <=> Cardiolipin + Glycerol (R07390, EC 2.7.8.-). Catalysed by cardiolipin synthase A/B: cls (NCTC11169_01796).
